A KEGG organism pathway
Organism: Companilactobacillus alimentarius (Prokaryotes > Bacteria > Bacilli > Companilactobacillus)
Derived from the reference map by orthology, which does not show that the pathway is active here.

Genes:
LA20249_08175: NADH dehydrogenase [K03885; EC 1.6.5.9]
LA20249_08115: cytochrome ubiquinol oxidase subunit I [K00425; EC 7.1.1.7]
LA20249_08120: cytochrome d ubiquinol oxidase subunit II [K00426; EC 7.1.1.7]
LA20249_01465: F0F1 ATP synthase subunit alpha [K02111; EC 7.1.2.2, 7.2.2.1]
LA20249_01475: F0F1 ATP synthase subunit beta [K02112; EC 7.1.2.2, 7.2.2.1]
LA20249_01470: F0F1 ATP synthase subunit gamma [K02115]
LA20249_01460: F0F1 ATP synthase subunit delta [K02113]
LA20249_01480: F0F1 ATP synthase subunit epsilon [K02114]
LA20249_01445: F0F1 ATP synthase subunit A [K02108]
LA20249_01455: ATP synthase F0 subunit B [K02109]
LA20249_01450: hypothetical protein [K02110]
LA20249_02545: manganese-dependent inorganic pyrophosphatase [K15986; EC 3.6.1.1]
LA20249_08730: polyphosphate kinase 1 [K00937; EC 2.7.4.1]

The pathway described above: Oxidative phosphorylation - Companilactobacillus alimentarius
KEGG pathway lali00190
Class: Metabolism > Energy metabolism

Modules complete in this genome:
F-type ATPase, prokaryotes and chloroplasts (M00157)
